Thymidylate biosynthesis in Shigella flexneri 2a 301

Genome GCF_000006925.2 (Gammaproteobacteria); 5 of 7 orthologous groups present.

- NrdD, Anaerobic ribonucleoside-triphosphate reductase (COG1328; EC 1.1.98.6): SF4252 (NP_709963.1, 712 aa)
- Dcd, dCTP deaminase (COG0717; EC 3.5.4.13): SF2129 (NP_707959.1, 193 aa)
- Dut, dUTP pyrophosphatase (dUTPase) (COG0756; EC 3.6.1.23): SF3679 (NP_709419.1, 152 aa)
- ThyA, Thymidylate synthase (COG0207; EC 2.1.1.45): SF2837 (NP_708616.1, 264 aa)
- Tmk, Thymidylate kinase (COG0125; EC 2.7.4.9): SF1102 (NP_707014.1, 213 aa), SF3031 (NP_708802.1, 252 aa), SF3033 (NP_708804.1, 230 aa)
Not found in this genome: Dut2 (COG4508), ThyX (COG1351)
